Type II secretion/Type IV pili in Pseudobacter ginsenosidimutans Gsoil 221

Genome GCF_007970185.1 (Bacteroidota); 1 of 27 orthologous groups present.

- PilF, Type IV pilus assembly pilotin PilF, contains TPR repeats (COG3063): FSB84_RS00130 (WP_130543579.1, 1112 aa), FSB84_RS10990 (WP_130541514.1, 610 aa), FSB84_RS21420 (WP_130539919.1, 541 aa), FSB84_RS22385 (WP_130540092.1, 619 aa), FSB84_RS22825 (WP_130540174.1, 350 aa), FSB84_RS25115 (WP_130540595.1, 654 aa)
Not found in this genome: EpsS (COG6003), FimT (COG4970), GspC (COG3031), GspD (COG1450), GspE (COG2804), GspF (COG1459), GspL (COG4972), GspM (COG3166), GspN (COG6001), GspO (COG1989), GspO (COG2165), GspS (COG6002), ComE (COG4796), PulJ (COG4795), PilO (COG3167), FimV (COG3170), PilA (COG4969), PilE (COG4968), PilJ (COG6004), PilT (COG2805), PilV (COG4967), PilW (COG4966), PilX (COG4726), PilY1 (COG3419), PilX2 (COG6006), PilY2 (COG6005)
